Organism: Mus musculus (translated from human by orthology)
Evidence: text mining, prediction, high-throughput screens or automatic expansion of pathway diagrams; not curated as such by hand

Text-mined or predicted regulation:
Transcription factors without a cited paper, each regulates transcription of [this gene product]: Ascl1, Bhlhe22, Cebpd, Cebpz, Creb3, E2f5, Elf1, Erg, Esrra, Etv1, Foxk2, Gata1, Grhl2, Hinfp, Hnf4g, Irf9, Klf1, Klf6, Lef1, Max, Maz, Meis1, Mxi1, Mycn, Mynn, Myod1, Nr2c2, Nr2f6, Pbx2, Prox1, Sox6, Sp2, Srebf2, Srf, Tcf4, Tfap4, Usf1, Vdr, Zc3h8 [ReMap, DoRothEA confidence D]; Cebpa, E2f4, Egr1, Esr1, Ets1, Foxa1, Gata2, Gata3, Mitf, Sox2, Tfap2c, Znf263 [PAZAR, DoRothEA confidence D]; Fos [ENCODE-proximal, PAZAR, DoRothEA confidence D]; Hnf4a, Stat1, Tal1 [PAZAR, ReMap, DoRothEA confidence B]; Irf3 [ARACNe-GTEx, ReMap, DoRothEA confidence C]; Nfya, Nfyb, Sp1 [ENCODE-proximal]; Nr2f1, Smad3 [HOCOMOCO, ReMap, DoRothEA confidence C]; Nr2f2 [HOCOMOCO, JASPAR, ReMap, DoRothEA confidence C]

Target: Tpcn1
Identifier: Q9EQJ0
Protein name: Two pore calcium channel protein 1